Menaquinone biosynthesis in Methylobacterium terrae

Class: Quinol/quinone metabolism. Proteins placed by automatic annotation (unreviewed entries).

Sub-pathway: menaquinol from 1,4-dihydroxy-2-naphthoate
Step 2 of 2: demethylmenaquinone methyltransferase (EC 2.1.1.163); 2-methoxy-6-polyprenyl-1,4-benzoquinol methylase (EC 2.1.1.201). Genes: ubiE (DK419_15350, A0A2U8WQF1)
  a 2-demethylmenaquinol + S-adenosyl-L-methionine = a menaquinol + S-adenosyl-L-homocysteine + H(+) [RHEA:42640]
  a 2-methoxy-6-(all-trans-polyprenyl)benzene-1,4-diol + S-adenosyl-L-methionine = a 5-methoxy-2-methyl-3-(all-trans-polyprenyl)benzene-1,4-diol + S-adenosyl-L-homocysteine + H(+) [RHEA:28286]
